L-serine biosynthesis in Sporormia fimetaria CBS 119925

Class: Amino-acid biosynthesis. Proteins placed by automatic annotation (unreviewed entries).

Sub-pathway: L-serine from 3-phospho-D-glycerate
Step 1 of 3: phosphoglycerate dehydrogenase (EC 1.1.1.95). Genes: M011DRAFT_495710 (A0A6A6V695)
  (2R)-3-phosphoglycerate + NAD(+) = 3-phosphooxypyruvate + NADH + H(+) [RHEA:12641]
Step 2 of 3: phosphoserine transaminase (EC 2.6.1.52). Genes: M011DRAFT_470359 (A0A6A6V1V1)
  O-phospho-L-serine + 2-oxoglutarate = 3-phosphooxypyruvate + L-glutamate [RHEA:14329]
  4-(phosphooxy)-L-threonine + 2-oxoglutarate = (R)-3-hydroxy-2-oxo-4-phosphooxybutanoate + L-glutamate [RHEA:16573]

Not placed at a step:
Other members. Genes: M011DRAFT_494802 (A0A6A6VBX9)
